Organism: Mesocestoides corti. Proteins placed by automatic annotation (unreviewed entries).

Sub-pathway: D-glyceraldehyde 3-phosphate and glycerone phosphate from D-glucose
Step 1 of 4: hexokinase (EC 2.7.1.1); glucokinase (EC 2.7.1.2). Genes: MCOS_LOCUS2855 (A0A0R3U7P3), MCOS_LOCUS5935 (A0A0R3UFM7), MCOS_LOCUS6552 (A0A0R3UGZ6), MCOS_LOCUS10181 (A0A0R3UQM5)
  D-glucose + ATP = D-glucose 6-phosphate + ADP + H(+) [RHEA:17825]
  a D-hexose + ATP = a D-hexose 6-phosphate + ADP + H(+) [RHEA:22740]
  D-fructose + ATP = D-fructose 6-phosphate + ADP + H(+) [RHEA:16125]
Step 2 of 4: glucose-6-phosphate isomerase (EC 5.3.1.9). Genes: pgi (MCOS_LOCUS322, A0A0R3U1Q7)
  alpha-D-glucose 6-phosphate = beta-D-fructose 6-phosphate [RHEA:11816]
Step 3 of 4: 6-phosphofructokinase (EC 2.7.1.11). Genes: MCOS_LOCUS6634 (A0A0R3UH57)
  beta-D-fructose 6-phosphate + ATP = beta-D-fructose 1,6-bisphosphate + ADP + H(+) [RHEA:16109]
Step 4 of 4: fructose-bisphosphate aldolase (EC 4.1.2.13). Genes: MCOS_LOCUS3282 (A0A0R3U8R1), MCOS_LOCUS3335 (A0A3P6GQT8)
  beta-D-fructose 1,6-bisphosphate = D-glyceraldehyde 3-phosphate + dihydroxyacetone phosphate [RHEA:14729]

Sub-pathway: D-glyceraldehyde 3-phosphate from glycerone phosphate
Step 1 of 1: triose-phosphate isomerase (EC 5.3.1.1). Genes: MCOS_LOCUS8453 (A0A0R3ULB0)
  D-glyceraldehyde 3-phosphate = dihydroxyacetone phosphate [RHEA:18585]

Sub-pathway: pyruvate from D-glyceraldehyde 3-phosphate
Step 1 of 5: glyceraldehyde-3-phosphate dehydrogenase (phosphorylating) (EC 1.2.1.12); glyceraldehyde-3-phosphate dehydrogenase (NAD(P)(+)) (phosphorylating) (EC 1.2.1.59). Genes: MCOS_LOCUS2352 (A0A0R3U6F4), MCOS_LOCUS9582 (A0A0R3UP25)
  D-glyceraldehyde 3-phosphate + phosphate + NAD(+) = (2R)-3-phospho-glyceroyl phosphate + NADH + H(+) [RHEA:10300]
Step 2 of 5: phosphoglycerate kinase (EC 2.7.2.3). Genes: MCOS_LOCUS154 (A0A0R3U1C5)
  (2R)-3-phosphoglycerate + ATP = (2R)-3-phospho-glyceroyl phosphate + ADP [RHEA:14801]
Step 5 of 5: pyruvate kinase (EC 2.7.1.40). Genes: MCOS_LOCUS947 (A0A0R3U339), MCOS_LOCUS6432 (A0A0R3UGQ4), MCOS_LOCUS7115 (A0A0R3UI86), MCOS_LOCUS2334 (A0A158QT83)
  pyruvate + ATP = phosphoenolpyruvate + ADP + H(+) [RHEA:18157]

Not placed at a step:
Other members. Genes: MCOS_LOCUS3332 (A0A0R3U8V2), MCOS_LOCUS3698 (A0A0R3U9U9), MCOS_LOCUS7238 (A0A0R3UII2), MCOS_LOCUS7617 (A0A0R3UJD8), MCOS_LOCUS8300 (A0A0R3UKY1)

Pathway: glycolysis (carbohydrate degradation) in Mesocestoides corti.
